2599927.4 (emmamglass/ProbioticsAndWomensHealth): Glutathione metabolism
Organism: Francisella salimarina
10 reactions and 10 genes.
The model file names no subsystems; reactions are grouped by the subsystem or pathway that their identifiers have in BiGG, VMH, KEGG or MetaCyc, so a group may be only a fragment of its pathway.
Gene identifiers with a prefix, such as frt:F7308_0837, appear to be sequence matches in KEGG and can belong to other species.

- NADP + Isocitrate => NADPH + CO2 + 2-Oxoglutarate in the cytosol. Isocitrate Dehydrogenase (Nadp+) (EC 1.1.1.42), encoded by frt:F7308_0837.
- R-S-Glutathione + H2O <=> R-S-Cysteinylglycine + L-Glutamate in the cytosol. (5-Glutamyl)-peptide:amino-acid 5-glutamyltransferase (EC 2.3.2.2), encoded by fmi:F0R74_04385.
- L-Glutamate + L-Cysteine + ATP => ADP + Phosphate + gamma-Glutamylcysteine + H+ in the cytosol. Gamma-Glutamylcysteine Synthetase (EC 6.3.2.2), encoded by fmi:F0R74_09820 or fre:Franean1_2292.
- ATP + Glycine + gamma-Glutamylcysteine => ADP + Phosphate + GSH + H+ in the cytosol. Glutathione Synthase (EC 6.3.2.3), encoded by frt:F7308_1302.
- H2O2 + 2 GSH => 2 H2O + Oxidized glutathione in the cytosol. GLUTATHIONE PEROXIDASE 6 (EC 1.11.1.9), encoded by frt:F7308_1479.
- NADPH + H+ + Oxidized glutathione <=> NADP + 2 GSH in the cytosol. Glutathione Reductase (Nadph) (EC 1.6.4.2, 1.8.1.7), encoded by fpt:BZ13_208.
- L-Amino acid + GSH <=> (5-L-Glutamyl)-L-amino acid + Cys-Gly in the cytosol. Glutathione:L-Amino-Acid 5-Glutamyltransferase (EC 2.3.2.2), encoded by fmi:F0R74_04385.
- H2O + GSH <=> L-Glutamate + Cys-Gly in the cytosol. Glutathione Gamma-Glutamylaminopeptidase (EC 2.3.2.2, 3.4.19.13), encoded by fmi:F0R74_04385.
- H2O + Cys-Gly <=> Glycine + L-Cysteine in the cytosol. L-cysteinylglycine dipeptidase (EC 3.4.11.1, 3.4.11.2, 3.4.11.23), encoded by frt:F7308_1450 or fmi:F0R74_08405 or fmi:F0R74_01785.
- H2O + R-S-Cysteinylglycine <=> R-S-Alanine + Glycine in the cytosol. Cytosol Aminopeptidase (EC 3.4.11.1, 3.4.11.2, 3.4.11.23), encoded by frt:F7308_1450 or fmi:F0R74_08405 or fmi:F0R74_01785.